A KEGG organism pathway
Organism: Campylobacter geochelonis (Prokaryotes > Bacteria > Campylobacterota > Campylobacter)
Projected from a reference pathway through KEGG orthologs, so not all of it need apply to this organism.

Genes:
- rpoB (CGEO_0501): DNA-directed RNA polymerase, beta subunit [K03043; EC 2.7.7.6]
- rpoC (CGEO_0502): DNA-directed RNA polymerase, beta' subunit [K03046; EC 2.7.7.6]
- rpoA (CGEO_1920): DNA-directed RNA polymerase, alpha subunit [K03040; EC 2.7.7.6]
- rpoZ (CGEO_1404): DNA-directed RNA polymerase, omega subunit [K03060; EC 2.7.7.6]

The pathway described above: RNA polymerase - Campylobacter geochelonis
KEGG pathway cgeo03020
Class: Genetic Information Processing > Transcription
